A KEGG organism pathway
Organism: Citrobacter telavivensis (Prokaryotes > Bacteria > Enterobacteria > Citrobacter)
Projected from a reference pathway through KEGG orthologs, so not all of it need apply to this organism.

Genes
  gap (GBC03_16000): type I glyceraldehyde-3-phosphate dehydrogenase [K00134; EC 1.2.1.12]
  gap (GBC03_16905): type I glyceraldehyde-3-phosphate dehydrogenase [K00134; EC 1.2.1.12]
  gapA (GBC03_18990): glyceraldehyde-3-phosphate dehydrogenase [K00134; EC 1.2.1.12]

This pathway is Pathogenic Escherichia coli infection - Citrobacter telavivensis.
KEGG pathway ctel05130
Class: Human Diseases > Infectious disease: bacterial
